A KEGG organism pathway
Organism: eko
The steps and any description are KEGG's general ones. This genome's genes are matched to them by orthology.

[Reactions]
- Daidzin => Daidzein. Daidzin + H2O <=> Daidzein + beta-D-Glucose (R13051, EC 3.2.1.21). Catalysed by beta-glucosidase: EKO11_1622.
- Genistin => Genistein. Genistin + H2O <=> Genistein + beta-D-Glucose (R13052, EC 3.2.1.21). Catalysed by beta-glucosidase: EKO11_1622.
- Isoquercitrin => Quercetin. Isoquercitrin + H2O <=> Quercetin + beta-D-Glucose (R13065, EC 3.2.1.21). Catalysed by beta-glucosidase: EKO11_1622.
- Naringenin 7-O-beta-D-glucoside => Naringenin. Naringenin 7-O-beta-D-glucoside + H2O <=> Naringenin + beta-D-Glucose (R13081, EC 3.2.1.21). Catalysed by beta-glucosidase: EKO11_1622.

The pathway described above: Degradation of flavonoids - eko
KEGG pathway eko00946
Class: Metabolism > Biosynthesis of other secondary metabolites
